MapMan bin: Cell cycle organisation > DNA replication > maturation > auxiliary factor (JHS1/DNA2)
Species: Chenopodium quinoa
Database: MapMan bin assignment (PLAZA 5.0)
Identifier: 13.2.4.4
Parent bin: Cell cycle organisation > DNA replication > maturation

Genes assigned to this bin (2):
- LOC110720447 (DNA replication ATP-dependent helicase/nuclease DNA2-like)
- LOC110721596 (DNA replication ATP-dependent helicase/nuclease DNA2-like)
